Tartrate degradation in Acidiphilium cryptum JF-5

Class: Carbohydrate acid metabolism. Proteins placed by automatic annotation (unreviewed entries).

Sub-pathway: 2-hydroxy-3-oxosuccinate from L-tartrate
Step 1 of 1: tartrate decarboxylase (EC 4.1.1.73); tartrate dehydrogenase (EC 1.1.1.93); D-malate dehydrogenase (decarboxylating) (EC 1.1.1.83). Genes: Acry_0182 (A5FUX8)
  (2R,3R)-tartrate + H(+) = (R)-glycerate + CO2 [RHEA:13317]
  (2R,3R)-tartrate + NAD(+) = 2-hydroxy-3-oxosuccinate + NADH + H(+) [RHEA:15209]
  (R)-malate + NAD(+) = pyruvate + CO2 + NADH [RHEA:18365]
  (2R,3S)-tartrate + NAD(+) = 2-hydroxy-3-oxosuccinate + NADH + H(+) [RHEA:16457]
  tartrate + NAD(+) = 2-hydroxy-3-oxosuccinate + NADH + H(+) [RHEA:18853]
Step 1 of 1: tartrate dehydrogenase (EC 1.1.1.93); tartrate decarboxylase (EC 4.1.1.73); D-malate dehydrogenase (decarboxylating) (EC 1.1.1.83). Genes: Acry_0647 (A5FW86)
  tartrate + NAD(+) = 2-hydroxy-3-oxosuccinate + NADH + H(+) [RHEA:18853]
  (2R,3R)-tartrate + H(+) = (R)-glycerate + CO2 [RHEA:13317]
  (2R,3R)-tartrate + NAD(+) = 2-hydroxy-3-oxosuccinate + NADH + H(+) [RHEA:15209]
  (2R,3S)-tartrate + NAD(+) = 2-hydroxy-3-oxosuccinate + NADH + H(+) [RHEA:16457]
  (R)-malate + NAD(+) = pyruvate + CO2 + NADH [RHEA:18365]
